Selenocysteinyl-tRNA(Sec) biosynthesis in Achromobacter agilis

Class: Aminoacyl-tRNA biosynthesis. Proteins placed by automatic annotation (unreviewed entries).

Sub-pathway: L-seryl-tRNA(Sec) from L-serine and tRNA(Sec)
Step 1 of 1: serine--tRNA ligase (EC 6.1.1.11). Genes: serS (AGI3411_01182, A0A446C6T1)
  tRNA(Sec) + L-serine + ATP = L-seryl-tRNA(Sec) + AMP + diphosphate + H(+) [RHEA:42580]
  tRNA(Ser) + L-serine + ATP = L-seryl-tRNA(Ser) + AMP + diphosphate + H(+) [RHEA:12292]
